Organism: Ferruginivarius sediminum. Proteins placed by automatic annotation (unreviewed entries).

Sub-pathway: chorismate from D-erythrose 4-phosphate and phosphoenolpyruvate
Step 2 of 7: 3-dehydroquinate synthase (EC 4.2.3.4). Genes: aroB (DRB17_02995, A0A369TFP9)
  7-phospho-2-dehydro-3-deoxy-D-arabino-heptonate = 3-dehydroquinate + phosphate [RHEA:21968]
Step 3 of 7: 3-dehydroquinate dehydratase (EC 4.2.1.10). Genes: aroQ (DRB17_04350, A0A369TCD6)
  3-dehydroquinate = 3-dehydroshikimate + H2O [RHEA:21096]
Step 4 of 7: shikimate dehydrogenase (NADP(+)) (EC 1.1.1.25). Genes: aroE (DRB17_02120, A0A369TDA7)
  shikimate + NADP(+) = 3-dehydroshikimate + NADPH + H(+) [RHEA:17737]
Step 5 of 7: shikimate kinase (EC 2.7.1.71). Genes: aroK (DRB17_03000, A0A369TGB1)
  shikimate + ATP = 3-phosphoshikimate + ADP + H(+) [RHEA:13121]
Step 6 of 7: 3-phosphoshikimate 1-carboxyvinyltransferase (EC 2.5.1.19). Genes: aroA (DRB17_18535, A0A369T4W2), aroA (DRB17_02745, A0A369TDM8)
  3-phosphoshikimate + phosphoenolpyruvate = 5-O-(1-carboxyvinyl)-3-phosphoshikimate + phosphate [RHEA:21256]
Step 7 of 7: chorismate synthase (EC 4.2.3.5). Genes: aroC (DRB17_07830, A0A369TB42)
  5-O-(1-carboxyvinyl)-3-phosphoshikimate = chorismate + phosphate [RHEA:21020]

Pathway: chorismate biosynthesis (metabolic intermediate biosynthesis) in Ferruginivarius sediminum.
